L-lysine biosynthesis via DAP pathway in Luteimonas cucumeris

Class: Amino-acid biosynthesis. Proteins placed by automatic annotation (unreviewed entries).

Sub-pathway: (S)-tetrahydrodipicolinate from L-aspartate
Step 1 of 4: aspartate kinase (EC 2.7.2.4); homoserine dehydrogenase (EC 1.1.1.3). Genes: IP90_00399 (A0A562LEU7)
  L-aspartate + ATP = 4-phospho-L-aspartate + ADP [RHEA:23776]
  L-homoserine + NAD(+) = L-aspartate 4-semialdehyde + NADH + H(+) [RHEA:15757]
  L-homoserine + NADP(+) = L-aspartate 4-semialdehyde + NADPH + H(+) [RHEA:15761]
Step 2 of 4: aspartate-semialdehyde dehydrogenase (EC 1.2.1.11). Genes: asd (IP90_00843, A0A562LAS6)
  L-aspartate 4-semialdehyde + phosphate + NADP(+) = 4-phospho-L-aspartate + NADPH + H(+) [RHEA:24284]
Step 3 of 4: 4-hydroxy-tetrahydrodipicolinate synthase (EC 4.3.3.7). Genes: dapA (IP90_00886, A0A562LAT6)
  L-aspartate 4-semialdehyde + pyruvate = (2S,4S)-4-hydroxy-2,3,4,5-tetrahydrodipicolinate + H2O + H(+) [RHEA:34171]
Step 4 of 4: 4-hydroxy-tetrahydrodipicolinate reductase (EC 1.17.1.8). Genes: dapB (IP90_01610, A0A562L8J7)
  (S)-2,3,4,5-tetrahydrodipicolinate + NADP(+) + H2O = (2S,4S)-4-hydroxy-2,3,4,5-tetrahydrodipicolinate + NADPH + H(+) [RHEA:35331]
  (S)-2,3,4,5-tetrahydrodipicolinate + NAD(+) + H2O = (2S,4S)-4-hydroxy-2,3,4,5-tetrahydrodipicolinate + NADH + H(+) [RHEA:35323]

Sub-pathway: LL-2,6-diaminopimelate from (S)-tetrahydrodipicolinate (succinylase route)
Step 1 of 3: 2,3,4,5-tetrahydropyridine-2,6-dicarboxylate N-succinyltransferase (EC 2.3.1.117). Genes: dapD (IP90_01043, A0A562LB92)
  (S)-2,3,4,5-tetrahydrodipicolinate + succinyl-CoA + H2O = (S)-2-succinylamino-6-oxoheptanedioate + CoA [RHEA:17325]
Step 3 of 3: succinyl-diaminopimelate desuccinylase (EC 3.5.1.18). Genes: dapE (IP90_01041, A0A562LB39)
  N-succinyl-(2S,6S)-2,6-diaminopimelate + H2O = (2S,6S)-2,6-diaminopimelate + succinate [RHEA:22608]

Sub-pathway: DL-2,6-diaminopimelate from LL-2,6-diaminopimelate
Step 1 of 1: diaminopimelate epimerase (EC 5.1.1.7). Genes: dapF (IP90_02339, A0A562L283)
  (2S,6S)-2,6-diaminopimelate = meso-2,6-diaminopimelate [RHEA:15393]

Not placed at a step:
Other members. Genes: IP90_02814 (A0A562KY49)
